L-methionine biosynthesis via de novo pathway in Paracoccus aminophilus JCM 7686

Class: Amino-acid biosynthesis. Proteins placed by automatic annotation (unreviewed entries).

Sub-pathway: L-homocysteine from O-succinyl-L-homoserine
Step 1 of 1. Genes: metZ (JCM7686_0941, S5XX98)
  O-succinyl-L-homoserine + hydrogen sulfide = L-homocysteine + succinate [RHEA:27826]

Sub-pathway: L-homoserine from L-aspartate
Step 1 of 3: aspartate kinase (EC 2.7.2.4). Genes: JCM7686_2962 (S5YEU6)
  L-aspartate + ATP = 4-phospho-L-aspartate + ADP [RHEA:23776]
Step 2 of 3: aspartate-semialdehyde dehydrogenase (EC 1.2.1.11). Genes: asd (JCM7686_3419, S5XSN4)
  L-aspartate 4-semialdehyde + phosphate + NADP(+) = 4-phospho-L-aspartate + NADPH + H(+) [RHEA:24284]

Sub-pathway: L-methionine from L-homocysteine (MetH route)
Step 1 of 1: methionine synthase (EC 2.1.1.13). Genes: JCM7686_2419 (S5XW19)
  (6S)-5-methyl-5,6,7,8-tetrahydrofolate + L-homocysteine = (6S)-5,6,7,8-tetrahydrofolate + L-methionine [RHEA:11172]

Sub-pathway: O-acetyl-L-homoserine from L-homoserine
Step 1 of 1: homoserine O-acetyltransferase (EC 2.3.1.31). Genes: metAA (JCM7686_0677, S5YR92)
  L-homoserine + acetyl-CoA = O-acetyl-L-homoserine + CoA [RHEA:13701]

Not placed at a step:
Other members. Genes: JCM7686_1915 (S5YUZ3)
